Protein glycosylation in Pseudomethylobacillus aquaticus

Class: Protein modification. Proteins placed by automatic annotation (unreviewed entries).

Other members. Genes: ED236_10980 (A0A3N0UYA1)
